Organism: Homo sapiens

Predicted complexes listed under this subunit:
PGAP1, CDC50A [hu.MAP]
TMEM131L, SGCB, PGAP1, CDC50A [hu.MAP]
PGAP1, NETO2, CHST14, CDC50A, BPNT2 [hu.MAP]
TLCD2, LSR, MR1, SARAF, TMX4, CDC50A [hu.MAP2]

Subunit: TMEM30A